Organism: Arabidopsis thaliana
Source: MapMan bin assignment (MapMan store resource 532)

Genes assigned to this bin (1):
- AT2G20420 (ATP citrate lyase (ACL) family protein)

MapMan bin: Cellular respiration > tricarboxylic acid cycle > succinyl-CoA ligase heterodimer > subunit beta
Identifier: 2.3.5.2
Parent bin: Cellular respiration > tricarboxylic acid cycle > succinyl-CoA ligase heterodimer
